# Biosynthesis of various plant secondary metabolites - Primulina huaijiensis
KEGG pathway phua00999
Organism: Primulina huaijiensis (Eukaryotes > Plants > Eudicots > African violet family)
Projected from a reference pathway through KEGG orthologs, so not all of it need apply to this organism.
Only part of this genome's gene assignments is listed here.
Class: Metabolism > Biosynthesis of other secondary metabolites

[Reactions]
* (S)-2,3-Epoxysqualene <=> beta-Amyrin (R06469, EC 5.4.99.39). Catalysed by beta-amyrin synthase: 140965608, 140984536, 140987240, 140987262.
* beta-Amyrin => Oleanolic acid. beta-Amyrin + 3 Oxygen + 3 [Reduced NADPH---hemoprotein reductase] <=> Oleanolic acid + 3 [Oxidized NADPH---hemoprotein reductase] + 4 H2O (R10924, EC 1.14.14.126). Catalysed by beta-amyrin 28-monooxygenase: 140961883, 140984757, 140984765, 140990352.
* (+)-Pinoresinol => Lariciresinol. Lariciresinol + NADP+ <=> (+)-Pinoresinol + NADPH + H+ (R10225, EC 1.23.1.1). Catalysed by pinoresinol/lariciresinol reductase: 140968241.
* Lariciresinol => Secoisolariciresinol. Secoisolariciresinol + NADP+ <=> Lariciresinol + NADPH + H+ (R10226, EC 1.23.1.2). Catalysed by pinoresinol/lariciresinol reductase: 140968241.
* L-Methionine => S-Adenosyl-L-methionine. Orthophosphate + Diphosphate + S-Adenosyl-L-methionine <=> ATP + L-Methionine + H2O (R00177, EC 2.5.1.6). Catalysed by S-adenosylmethionine synthetase: 140959161, 140961312, 140962835, 140970097, 140971755, 140983797, 140985980, 140986148, 140987818, 140991546.
* (-)-Pinoresinol => (-)-Lariciresinol. (-)-Lariciresinol + NADP+ <=> (-)-Pinoresinol + NADPH + H+ (R10227, EC 1.23.1.3). Catalysed by pinoresinol/lariciresinol reductase: 140968241.
* (-)-Lariciresinol => (+)-Secoisolariciresinol. (+)-Secoisolariciresinol + NADP+ <=> (-)-Lariciresinol + NADPH + H+ (R10228, EC 1.23.1.4). Catalysed by pinoresinol/lariciresinol reductase: 140968241.
* cis-beta-D-Glucosyl-2-hydroxycinnamate => cis-2-Hydroxycinnamate. cis-beta-D-Glucosyl-2-hydroxycinnamate + H2O <=> cis-2-Hydroxycinnamate + D-Glucose (R04998, EC 3.2.1.21). Catalysed by beta-glucosidase: 140974554, 140989308, 140991487; beta-glucosidase: 140956965, 140956997, 140957371, 140960194, 140961506, 140963108, 140969291, 140971802, 140973198, 140979305, 140981784; beta-glucosidase: 140956363.
* 3-Dehydroshikimate => 3,5-Dehydroshikimate. 3-Dehydroshikimate + NADP+ <=> 3,5-Dehydroshikimate + NADPH + H+ (R12885, EC 1.1.1.25). Catalysed by 3-dehydroquinate dehydratase / shikimate dehydrogenase: 140984896, 140987487.
